EMBL GEMs Halomonas daqiaonensis CGMCC 1 9150: Glyoxylate Metabolism
Organism: Halomonas daqiaonensis CGMCC 1 9150
4 reactions and 5 genes.
The model file names no subsystems; reactions are grouped by the subsystem or pathway that their identifiers have in BiGG, VMH, KEGG or MetaCyc, so a group may be only a fragment of its pathway.

1. Glyoxalate carboligase (GLXCL), EC 4.1.1.47
   2 Glyoxylate + H+ => 2-Hydroxy-3-oxopropanoate + CO2  (cytosol)
   Genes: WP_089711621.1

2. Glycerate kinase (GLYCK), EC 2.7.1.31
   ATP + (R)-Glycerate => 3-Phospho-D-glycerate + ADP + H+  (cytosol)
   Genes: WP_089713523.1

3. Glycolate dehydrogenase (NAD) (GLYCLTDx), EC 1.1.1.79
   Glyoxylate + H+ + NADH => Glycolate + NAD+  (cytosol)
   Genes: WP_089711186.1 or WP_089711695.1 or WP_089715024.1

4. Glycolate dehydrogenase (NADP) (GLYCLTDy), EC 1.1.1.79
   Glyoxylate + H+ + NADPH => Glycolate + NADP+  (cytosol)
   Genes: WP_089711186.1 or WP_089711695.1

Genes: WP_089711621.1, WP_089713523.1, WP_089711186.1, WP_089711695.1, WP_089715024.1